KDO(2)-lipid A biosynthesis in Caballeronia choica

Class: Glycolipid biosynthesis. Proteins placed by automatic annotation (unreviewed entries).

Other members. Genes: acpP (AWB68_00436, A0A158FA90)
